Pinene, camphor and geraniol degradation - Chryseoglobus sp. 28M-23
KEGG pathway chre00907
Organism: Chryseoglobus sp. 28M-23 (Prokaryotes > Bacteria > Actinomycetota > Microcella)
Derived from the reference map by orthology, which does not show that the pathway is active here.
Only part of this genome's gene assignments is listed here.
Class: Metabolism > Metabolism of terpenoids and polyketides

## Reactions
7-Methyl-3-oxo-6-octenoyl-CoA => 5-Methylhex-4-enoyl-CoA. 7-Methyl-3-oxo-6-octenoyl-CoA + CoA <=> 5-Methylhex-4-enoyl-CoA + Acetyl-CoA (R08091, EC 2.3.1.16). Catalysed by acetyl-CoA acyltransferase: IE160_05815.
5-Methyl-3-oxo-4-hexenoyl-CoA => 3-Methylcrotonyl-CoA. 5-Methyl-3-oxo-4-hexenoyl-CoA + CoA <=> 3-Methylcrotonyl-CoA + Acetyl-CoA (R08095, EC 2.3.1.16). Catalysed by acetyl-CoA acyltransferase: IE160_05815.
